Organism: Aestuariibaculum marinum. Proteins placed by automatic annotation (unreviewed entries).

Member: tRNA (guanine(46)-N(7))-methyltransferase (EC 2.1.1.33). Genes: trmB (ICJ85_06400, A0A8J6U5C4)
  guanosine(46) in tRNA + S-adenosyl-L-methionine = N(7)-methylguanosine(46) in tRNA + S-adenosyl-L-homocysteine [RHEA:42708]

Pathway: N(7)-methylguanine-tRNA biosynthesis (trna modification) in Aestuariibaculum marinum.
